Protein homeostasis > protein quality control > ER Quality Control (ERQC) machinery > BiP chaperone system > ERdj3B-BiP-SDF2 chaperone complex > co-chaperone component ERdj3a
Lactuca sativa, MapMan bin assignment (PLAZA 5.0)

Identifier: 19.1.1.2.1.2
Parent bin: Protein homeostasis > protein quality control > ER Quality Control (ERQC) machinery > BiP chaperone system > ERdj3B-BiP-SDF2 chaperone complex

Genes assigned to this bin (1):
- Lsat_1_v5_gn_5_191561
